# Protein export - Peribacillus butanolivorans
KEGG pathway pbut03060
Organism: Peribacillus butanolivorans (Prokaryotes > Bacteria > Bacilli > Peribacillus)
Derived from the reference map by orthology, which does not show that the pathway is active here.
Class: Genetic Information Processing > Folding, sorting and degradation

## Genes
DTO10_12460: preprotein translocase subunit SecY [K03076]
DTO10_12285: preprotein translocase subunit SecE [K03073]
DTO10_09920: preprotein translocase subunit SecG [K03075]
DTO10_04200: protein translocase subunit SecDF [K12257]
yajC (DTO10_04225): preprotein translocase subunit YajC [K03210]
DTO10_11705: Membrane integrase YidC [K03217]
yidC (DTO10_19270): membrane protein insertase YidC [K03217]
DTO10_10190: preprotein translocase subunit SecA [K03070; EC 7.4.2.8]
secA2 (DTO10_10410): accessory Sec system translocase SecA2 [K03070; EC 7.4.2.8]
DTO10_20440: signal recognition particle protein [K03106; EC 3.6.5.4]
ffs (DTO10_11830): signal recognition particle sRNA large type [K01983]
DTO10_20390: signal recognition particle-docking protein FtsY [K03110]
tatA (DTO10_01550): twin-arginine translocase TatA/TatE family subunit [K03116]
tatA (DTO10_16285): twin-arginine translocase TatA/TatE family subunit [K03116]
tatA (DTO10_23265): twin-arginine translocase TatA/TatE family subunit [K03116]
tatA (DTO10_24755): twin-arginine translocase TatA/TatE family subunit [K03116]
tatA (DTO10_25535): twin-arginine translocase TatA/TatE family subunit [K03116]
tatC (DTO10_01545): twin-arginine translocase subunit TatC [K03118]
tatC (DTO10_16290): twin-arginine translocase subunit TatC [K03118]
tatC (DTO10_23270): twin-arginine translocase subunit TatC [K03118]
lepB (DTO10_05535): signal peptidase I [K03100; EC 3.4.21.89]
lepB (DTO10_17025): signal peptidase I [K03100; EC 3.4.21.89]
lepB (DTO10_18410): signal peptidase I [K03100; EC 3.4.21.89]
lepB (DTO10_20475): signal peptidase I [K03100; EC 3.4.21.89]
DTO10_20175: lipoprotein signal peptidase [K03101; EC 3.4.23.36]
